One subsystem of 2508867.3 (emmamglass/ProbioticsAndWomensHealth), a genome-scale metabolic model of Prevotella brunnea: 3 reactions and 3 genes.
The model file names no subsystems; reactions are grouped by the subsystem or pathway that their identifiers have in BiGG, VMH, KEGG or MetaCyc, so a group may be only a fragment of its pathway.
The model names genes by KEGG entries, such as pdn:HMPREF9137_0554. These are probably homologs, not this organism's own genes.

1. Glutamate Racemase, EC 5.1.1.3
   L-Glutamate ⇌ D-Glutamate  (cytosol)
   Genes: pdn:HMPREF9137_0554

2. UDP-N-acetylmuramoyl-L-alanine:D-glutamate ligase(ADP-forming), EC 6.3.2.9
   UDP-N-acetylmuramoyl-L-alanine + ATP + D-Glutamate → UDP-N-acetylmuramoyl-L-alanyl-D-glutamate + ADP + Phosphate + H+  (cytosol)
   Genes: pit:PIN17_A0317

3. UDP-N-acetylmuramate:L-alanine ligase (ADP-forming), EC 6.3.2.8
   UDP-MurNAc + ATP + L-Alanine → ADP + Phosphate + H+ + UDP-N-acetylmuramoyl-L-alanine  (cytosol)
   Genes: pit:PIN17_A0314

Genes: pdn:HMPREF9137_0554, pit:PIN17_A0317, pit:PIN17_A0314

Subsystem: D-Glutamine and D-glutamate metabolism